# Sesquiterpenoid and triterpenoid biosynthesis - Streptomyces hawaiiensis
KEGG pathway shaw00909
Organism: Streptomyces hawaiiensis (Prokaryotes > Bacteria > Actinomycetota > Streptomyces)
The steps and any description are KEGG's general ones. This genome's genes are matched to them by orthology.
Only part of this genome's gene assignments is listed here.
Class: Metabolism > Metabolism of terpenoids and polyketides

Sesquiterpenoids (C15 terpenoids) are a group of terpenoids consisting of three isoprene units. They are derive from farnesyl diphosphate (FPP) and can be cyclized to produce various skeletal structures. Sesquiterpenoid biosynthesis begins with the loss of diphosphate from FPP under the action of sesquiterpene synthesis enzymes, generating an allylic cation that is highly susceptible to intramolecular attacks. Cyclization of the farnesyl cation may take place onto either of the remaining double bonds with the result that 6-, 10-, or 11-membered rings may be formed. Many sesquiterpenoids have been isolated from plants, fungi, marine organisms, and Streptomyces species. This map shows a few examples of acyclic and cyclic sesquiterpenoids.

## Reactions
- trans,trans-Farnesyl diphosphate => (1E,4S,5E,7R)-Germacra-1(10),5-dien-11-ol. trans,trans-Farnesyl diphosphate + H2O <=> (1E,4S,5E,7R)-Germacra-1(10),5-dien-11-ol + Diphosphate (R07647, EC 4.2.3.22). Catalysed by germacradienol/geosmin synthase: CEB94_31845.
- (1E,4S,5E,7R)-Germacra-1(10),5-dien-11-ol => Geosmin. (1E,4S,5E,7R)-Germacra-1(10),5-dien-11-ol + H2O <=> Geosmin + Acetone (R09487, EC 4.1.99.16). Catalysed by germacradienol/geosmin synthase: CEB94_31845.
- trans,trans-Farnesyl diphosphate => (-)-Germacrene D. trans,trans-Farnesyl diphosphate <=> (-)-Germacrene D + Diphosphate (R07648, EC 4.2.3.75). Catalysed by germacradienol/geosmin synthase: CEB94_31845.
